# Ralb
Organism: Mus musculus (translated from human by orthology)
Modification: phosphorylation
Evidence: text mining, prediction, high-throughput screens or automatic expansion of pathway diagrams; not curated as such by hand; the effect may be indirect
Protein name: Ras-related protein Ral-B

Proteins and sites reported downstream:
Mapk10: Thr221 [NCI-PID; PMID 15538382]; Tyr223 [NCI-PID; PMID 15538382]
Mapk8: Thr183 [NCI-PID; PMID 15538382]; Tyr185 [NCI-PID; PMID 15538382]
Mapk9: Thr183 [NCI-PID; PMID 15538382]; Tyr185 [NCI-PID; PMID 15538382]
Stk38: Thr444 [REACH; PMID 27283898]